# IgSF CAM signaling - Ochotona curzoniae (black-lipped pika)
KEGG pathway ocz04517
Organism: Ochotona curzoniae (black-lipped pika) (Eukaryotes > Animals > Mammals > Lagomorpha)
Projected from a reference pathway through KEGG orthologs, so not all of it need apply to this organism.

Interactions and regulation (reference wiring, genes placed by orthology)
* NRCAM binds NRCAM.
* NRCAM activates the complex of NRP2 + PLXNA3 group (PLXNA3, PLXNA2, PLXNA4, PLXNA1), ANK2/ANK3, EZR and KCNQ2/KCNQ3.
* ANK2/ANK3 binds SPTBN4 group (SPTBN4, SPTBN1, SPTAN1, SPTBN2, 121148385 [SPTBN1_4_5], 121168199 [SPTBN1_4_5]).
* EZR binds ACTG1/ACTB.
* FYN/SRC activates RHOA/121150479 [RHOA].
* F11R binds F11R.
* F11R activates AFDN, RAPGEF6/RAPGEF2, the complex of PARD3 + PARD6B group (PARD6B, PARD6G, 121157715 [PARD6], 121167706 [PARD6]) + PRKCI and TJP2.
* RAPGEF6/RAPGEF2 activates RAP1A/RAP1B.
* AFDN activates RAP1A/RAP1B.
* NFASC binds NRCAM.
* CNTN1 binds NRCAM.
* GLDN binds NRCAM.
* NTN1 binds DCC.
* DCC activates NCK1, PAK1 and PLCG1/PLCG2.
* PLCG1/PLCG2 activates D-myo-Inositol 1,4,5-trisphosphate.
* PAK1 activates CDC42 and RAC1.
* NCK1 activates CDC42 and RAC1.
* NTN1 binds the complex of UNC5A group (UNC5A, UNC5C, UNC5B, UNC5D) + DCC.
* The complex of UNC5A group + DCC activates PTPN11.
* SRC activates the complex of UNC5A group + DCC by phosphorylation.
* ITGA5/ITGB3 binds F11R.
* ITGAL/ITGB2/121167174 [ITGB2] binds F11R.
* JAM2/JAM3 binds JAM2.
* JAM2 activates the complex of PARD3 + PARD6B group + PRKCI and TJP2.
* ITGA4/ITGB1 binds JAM2.
* JAM2/JAM3 binds JAM3.
* JAM3 activates the complex of PARD3 + PARD6B group + PRKCI and TJP2.
* CXADR binds JAM3.
* ITGAM/ITGB2/121167174 [ITGB2] binds JAM3.
* L1CAM binds L1CAM.
* L1CAM activates KDR, FGFR1, the complex of NRP1/121167488 [NRP1] + PLXNA3 group, ANK2/ANK3 and EZR.
* CNTN1 binds L1CAM.
* GLDN binds NFASC.
* NFASC activates ANK2/ANK3, EZR and SCN8A/121167221 [SCN8A].
* SLIT1/SLIT2 binds ROBO1/ROBO2.
* ROBO1/ROBO2 activates SRGAP1/SRGAP2/SRGAP3 and ABL1.
* ROBO1/ROBO2 inhibits AKT3/AKT1/AKT2.
* ABL1 inhibits CTNNB1 by phosphorylation.
* CTNNB1 binds CDH2.
* SRGAP1/SRGAP2/SRGAP3 inhibits CDC42 and RHOA/121150479 [RHOA].
* AKT3/AKT1/AKT2 inhibits GSK3B by phosphorylation.
* GSK3B inhibits CTNNB1 by phosphorylation.
* ROBO3 activates ROBO1/ROBO2.
* ITGAX/ITGB2/121167174 [ITGB2] binds JAM3.
* ITGA5/ITGB3 binds JAM3.
* IGSF5 binds IGSF5.
* IGSF5 activates MAGI1.
* JAML/JAM3 binds CXADR.
* CXADR activates MPDZ, MAGI1 and RAPGEF6.
* MAGI1 activates RAP1A/RAP1B.
* RAPGEF6 activates RAP1A/RAP1B.
* CXADR binds CXADR.
* NRCAM binds NFASC.
* CNTN1 binds NFASC.
* SLIT2 binds ROBO2.
* ROBO2 inhibits NCK1.
* ROBO2 activates SRGAP1/SRGAP2/SRGAP3.
* SRGAP1/SRGAP2/SRGAP3 inhibits the complex of MYH11 group (MYH11, MYH14, MYH9, MYH10) + MYL9 group (MYL9, MYL6B, MYL6, 121149882 [MYL12], 121149897 [MYL12]).
* NCK1 activates the complex of WASL + PAK1 group (PAK1, PAK2, PAK3, PAK5, 121148735 [PAK6]).
* The complex of WASL + PAK1 group activates ACTG1/ACTB.
* NPHS1 activates NCK1.
* ESAM binds ESAM.
* ESAM activates MAGI1.
* CLMP binds CLMP.
* JAML binds JAML.
* CXADR binds JAML.
* CNTN1 binds CNTN1.
* CNTN1 activates EPB41L2/EPB41L3/EPB41L1 and FYN.
* EPB41L2/EPB41L3/EPB41L1 binds SPTAN1/SPTBN2.
* NFASC binds CNTN1.
* L1CAM binds CNTN1.
* NRCAM binds CNTN1.
* PTPRZ1 binds CNTN1.
* SLIT2 binds the complex of ROBO1 + ROBO4.
* The complex of ROBO1 + ROBO4 activates UNC5A group, CDC42, PXN and GIT1.
* UNC5A group inhibits KDR.
* GIT1 inhibits ARF6.
* ARF6 activates RAC1.
* PXN inhibits ARF6.
* CDC42 activates BAIAP2.
* BAIAP2 indirectly activates ACTG1/ACTB.
* ITGA4/ITGB1 binds JAML.
* PTPRD/PTPRF/PTPRS binds PTPRD/PTPRF/PTPRS.
* PTPRD/PTPRF/PTPRS activates PPFIA1 group (PPFIA1, PPFIA3, PPFIA4, PPFIA2, 121166661 [PPFIA]), the complex of CASKIN2/121151744 [CASKIN]/121167863 [CASKIN] + CASK and TRIO.
* PPFIA1 group activates ERC1, RIMS1, GIT1 and GRIP1/GRIP2.
* TRIO activates RHOA/121150479 [RHOA] and RAC1.
* LRRC4B binds PTPRD/PTPRF/PTPRS.
* LRRC4C binds PTPRF.
* NPHS1 binds NPHS1.
* NPHS1 activates CD2AP and the complex of PARD3 + PARD6B group + PRKCI.
* NCK1 indirectly activates WASL.
* WASL indirectly activates ARPC5L group (ARPC5L, ARPC5, ARPC4, ARPC3, ARPC1A, ARPC1B, ACTR3, ACTR3B, ACTR2, ARPC2, 121145918 [ARPC5], 121168029 [ARPC1A_B]).
* ARPC5L group activates ACTG1/ACTB.
* CD2AP indirectly activates NPHS2.
* NPHS2 activates TRPC6 and ACTG1/ACTB.
* MAGI1/MAGI2 activates ACTG1/ACTB.
* NTRK3 binds PTPRS.
* PTPRS activates CTNNB1 by dephosphorylation.
* CTNNB1 binds CDH1.
* SLITRK1/SLITRK6/SLITRK2 binds PTPRS.
* IL1RAPL2/IL1RAPL1 binds PTPRD.
* PTPRD activates MTSS1/MTSS2.
* IL1RAP binds PTPRD.
* NLGN2/NLGN3/NLGN1 binds PTPRD.
* MPZ binds MPZ.
* MPZ activates 121166326 [PMP2], PMP22 and MBP.
* FGA/FGB/FGG binds ICAM1.
* ICAM1 indirectly activates PRKCA/PRKCB/PRKCG via Calcium cation.
* ICAM1 indirectly activates RHOA/RAC1/121150479 [RHOA].
* ICAM1 activates MSN/RDX/EZR and ACTN1/ACTN4.
* RHOA/RAC1/121150479 [RHOA] indirectly activates BCAR1, PXN and MYLK2 group (MYLK2, MYLK3, MYLK4, MYLK, 121167758 [MYLK], 121167776 [MYLK]).
* RHOA/RAC1/121150479 [RHOA] activates MSN/RDX/EZR and ACTN1/ACTN4.
* ACTN1/ACTN4 binds ACTG1/ACTB.
* MSN/RDX/EZR binds ACTG1/ACTB.
* PRKCA/PRKCB/PRKCG indirectly activates MAPK14 group (MAPK14, MAPK13, MAPK12, MAPK11), MAPK9/MAPK10/MAPK8 and MAPK3/MAPK1.
* ITGAM/ITGB2/121167174 [ITGB2] binds ICAM1 and 121162481 [ICAM2]/121162486 [ICAM2].
* 121162481 [ICAM2]/121162486 [ICAM2] activates MSN/RDX/EZR and ACTN1/ACTN4.
* ITGAL/ITGB2/121167174 [ITGB2] binds ICAM1, 121162481 [ICAM2]/121162486 [ICAM2] and ICAM3.
* ICAM3 activates MSN/RDX/EZR and ACTN1/ACTN4.
* SLITRK1/SLITRK3/SLITRK2 binds PTPRD.
* NECTIN3 group (NECTIN3, NECTIN1, NECTIN4, 121168429 [NECTIN3]) binds NECTIN1.
* NECTIN1 activates AFDN.
* AFDN activates LMO7, SSX2IP, ACTN1/ACTN4, SORBS1, VCL and CDC42.
* SSX2IP activates ACTG1/ACTB.
* LMO7 activates ACTG1/ACTB.
* ACTN1/ACTN4 activates ACTG1/ACTB.
* CDC42 indirectly activates IQGAP1.
* RAP1A/RAP1B indirectly activates IQGAP1.
* SORBS1 activates ACTG1/ACTB.
* VCL activates ACTG1/ACTB.
* CD96 binds NECTIN1.
* NECTIN3/NECTIN2/121168429 [NECTIN3] binds NECTIN2.
* NECTIN2 activates AFDN.
* TIGIT binds NECTIN2.
* GD1b/D-Galactosyl-N-acetyl-D-galactosaminyl-(N-acetylneuraminyl)-D-galactosyl-D-glucosylceramide/N-Acetylneuraminyl-D-galactosyl-N-acetyl-D-galactosaminyl-(N-acetylneuraminyl)-D-galactosyl-D-glucosylceramide binds MAG.
* MAG activates TUBAL3 group (TUBAL3, TUBA8, TUBA4A, TUBB1, TUBB4A, TUBB6, TUBB, TUBB4B, 121155336 [TUBA], 121155358 [TUBA], 121155366 [TUBA], 121155396 [TUBA], 121164435 [TUBA], 121164436 [TUBA], 121169289 [TUBA], 121171934 [TUBA], 121171971 [TUBA], 121157768 [TUBB], 121159049 [TUBB], 121159050 [TUBB], 121167790 [TUBB], 121167791 [TUBB]) and DYNLL2 group (DYNLL2, DYNLL1, 121159411 [DYNLL], 121172047 [DYNLL]).
* 121162930 [CLEC4L_M]/121163034 [CLEC4L_M] binds 121162481 [ICAM2]/121162486 [ICAM2] and ICAM3.
* SLAMF1 binds SLAMF1.
* SLAMF1 activates SH2D1A/121167795 [SH2D1A], SH2D1B, PTPN6/PTPN11, INPP5D and CSK.
* SH2D1A/121167795 [SH2D1A] activates FYN/LCK.
* FYN/LCK activates PRKCQ and INPP5D by phosphorylation.
* INPP5D indirectly activates DOK2.
* DOK2 indirectly activates RASA1.
* SH2D1B activates FYN.
* FYN activates PLCG1/PLCG2 by phosphorylation.
* PLCG1/PLCG2 indirectly activates Calcium cation.
* PLCG1/PLCG2 indirectly activates MAPK3/MAPK1.
* CD244/121166420 [CD244] binds CD48.
* CD48 activates SH2D1A/121167795 [SH2D1A], SH2D1B, PTPN6/PTPN11, INPP5D and CSK.
* CD226 binds NECTIN2.
* PVR group (NECTIN3, PVR, NECTIN1, NECTIN2, NECTIN4, 121168429 [NECTIN3]) binds NECTIN3/121168429 [NECTIN3].
* NECTIN3/121168429 [NECTIN3] activates AFDN.
* TIGIT binds NECTIN3/121168429 [NECTIN3].
* NECTIN1/NECTIN4 binds NECTIN4.
* NECTIN4 activates AFDN.
* CADM4 group (CADM4, CADM1, CADM3, NECTIN1) binds CADM3.
* CADM3 activates CASK, MPP3/PALS2 and EPB41L2/EPB41L3/EPB41L1.
* MPP3/PALS2 indirectly activates ACTG1/ACTB.
* CASK indirectly activates ACTG1/ACTB.
* EPB41L2/EPB41L3/EPB41L1 indirectly activates ACTG1/ACTB.
* CADM1 group (CADM1, NECTIN3, CADM3, 121168429 [NECTIN3]) binds CADM1.
* CADM1 activates CASK, MPP3/PALS2 and EPB41L2/EPB41L3/EPB41L1.
* CD2 binds CD48.
* CD48 binds CD244/121166420 [CD244].
* CD244/121166420 [CD244] activates SH2D1A/121167795 [SH2D1A], SH2D1B, PTPN6/PTPN11, INPP5D and CSK.
* CD84 binds CD84.
* CD84 activates SH2D1A/121167795 [SH2D1A], SH2D1B, PTPN6/PTPN11, INPP5D and CSK.
* SLAMF6 binds SLAMF6.
* SLAMF6 activates SH2D1A/121167795 [SH2D1A], SH2D1B, PTPN6/PTPN11, INPP5D and CSK.
* SLAMF7 binds SLAMF7.
* SLAMF7 activates SH2D1A/121167795 [SH2D1A], SH2D1B, PTPN6/PTPN11, INPP5D and CSK.
* CRTAM binds CADM1.
* PVR/NECTIN2 binds CD226.
* CD226 activates the complex of ITGAL/ITGB2/121167174 [ITGB2] + FYN and GRB2.
* GRB2 indirectly activates PIK3R1 group (PIK3R1, PIK3R2, PIK3CD, PIK3CA, PIK3CB, 121154758 [PIK3R1_2_3]).
* PIK3R1 group indirectly activates AKT3/AKT1/AKT2.
* AKT3/AKT1/AKT2 inhibits FOXO1/121168039 [FOXO1] by phosphorylation.
* VAV2/VAV1/VAV3 indirectly activates PLCG1/PLCG2.
* 121159212 [CD80]/121167250 [CD80] binds CD28.
* CD28 activates PIK3R1 group and GRB2.
* PIK3R1 group indirectly activates 121151750 [PDPK1]/121167932 [PDPK1].
* 121151750 [PDPK1]/121167932 [PDPK1] indirectly activates AKT3/AKT1/AKT2.
* CD86 binds CD28.
* NECTIN2 group (NECTIN3, PVR, NECTIN2, 121168429 [NECTIN3]) binds TIGIT.
* TIGIT activates GRB2.
* GRB2 activates INPP5D.
* INPP5D indirectly inhibits MAP2K1/MAP2K2, PIK3R1 group and TRAF6.
* PVR/NECTIN1 binds CD96.
* CD96 activates GRB2.

Genes
* MYLK2 (121157121): myosin-light-chain kinase [K00907; EC 2.7.11.18]
* MYLK3 (121158113): myosin-light-chain kinase [K00907; EC 2.7.11.18]
* MYLK4 (121158973): myosin-light-chain kinase [K00907; EC 2.7.11.18]
* 121167758: myosin-light-chain kinase [K00907; EC 2.7.11.18]
* 121167776: myosin-light-chain kinase [K00907; EC 2.7.11.18]
* MYLK (121171137): myosin-light-chain kinase [K00907; EC 2.7.11.18]
* PIK3CD (121161475): phosphatidylinositol 4,5-bisphosphate 3-kinase catalytic subunit delta isoform isoform X1 [K00922; EC 2.7.1.153]
* PIK3CA (121171187): phosphatidylinositol 4,5-bisphosphate 3-kinase catalytic subunit alpha isoform isoform X1 [K00922; EC 2.7.1.153]
* PIK3CB (121172364): phosphatidylinositol 4,5-bisphosphate 3-kinase catalytic subunit beta isoform [K00922; EC 2.7.1.153]
* PLCG1 (121157332): (RefSeq) 1-phosphatidylinositol 4,5-bisphosphate phosphodiesterase gamma-1 isoform X1 [K01116; EC 3.1.4.11]
* CTNNB1 (121165615): catenin beta 1 [K02105]
* 121154758: phosphatidylinositol 3-kinase regulatory subunit gamma isoform X1 [K02649]
* PIK3R1 (121155633): phosphatidylinositol 3-kinase regulatory subunit alpha isoform X1 [K02649]
* PIK3R2 (121163290): phosphatidylinositol 3-kinase regulatory subunit beta [K02649]
* PRKCA (121162506): (RefSeq) protein kinase C alpha type isoform X1 [K02677; EC 2.7.11.13]
* GSK3B (121171149): glycogen synthase kinase 3 beta [K03083; EC 2.7.11.26]
* INPP5D (121151106): (RefSeq) phosphatidylinositol 3,4,5-trisphosphate 5-phosphatase 1 isoform X1 [K03084; EC 3.1.3.86]
* TRAF6 (121156428): (RefSeq) TNF receptor-associated factor 6 [K03175; EC 2.3.2.27]
* FGA (121147445): (RefSeq) fibrinogen alpha chain [K03903]
* FGB (121147133): (RefSeq) fibrinogen beta chain isoform X1 [K03904]
* FGG (121147193): (RefSeq) fibrinogen gamma chain [K03905]
* PARD3 (121164460): partitioning defective protein 3 [K04237]
* RASA1 (121160313): Ras GTPase-activating protein 1 [K04352]
* RAP1A (121168506): Ras-related protein Rap-1A [K04353]
* FGFR1 (121149974): (RefSeq) fibroblast growth factor receptor 1 isoform X1 [K04362; EC 2.7.10.1]
* GRB2 (121162574): growth factor receptor-bound protein 2 [K04364]
* MAP2K1 (121149359): mitogen-activated protein kinase kinase 1 [K04368; EC 2.7.12.2]
* MAP2K2 (121163235): mitogen-activated protein kinase kinase 2 [K04369; EC 2.7.12.2]
* MAPK3 (121151568): (RefSeq) mitogen-activated protein kinase 3 [K04371; EC 2.7.11.24]
* MAPK1 (121171962): (RefSeq) mitogen-activated protein kinase 1 isoform X1 [K04371; EC 2.7.11.24]
* RAC1 (121162778): (RefSeq) ras-related C3 botulinum toxin substrate 1 isoform X1 [K04392]
* CDC42 (121156011): (RefSeq) cell division control protein 42 homolog isoform X1 [K04393]
* PAK1 (121145522): (RefSeq) serine/threonine-protein kinase PAK 1 [K04409; EC 2.7.11.1]
* PAK2 (121171344): p21-activated kinase 2 [K04410; EC 2.7.11.1]
* MAPK9 (121145550): mitogen-activated protein kinase 8/9/10 (c-Jun N-terminal kinase) [K04440; EC 2.7.11.24]
* MAPK10 (121147366): mitogen-activated protein kinase 8/9/10 (c-Jun N-terminal kinase) [K04440; EC 2.7.11.24]
* MAPK8 (121149874): mitogen-activated protein kinase 8/9/10 (c-Jun N-terminal kinase) [K04440; EC 2.7.11.24]
* MAPK14 (121158520): p38 MAP kinase [K04441; EC 2.7.11.24]
* MAPK13 (121158521): p38 MAP kinase [K04441; EC 2.7.11.24]
* MAPK12 (121163917): p38 MAP kinase [K04441; EC 2.7.11.24]
* MAPK11 (121163930): p38 MAP kinase [K04441; EC 2.7.11.24]
* AKT3 (121148020): RAC-gamma serine/threonine-protein kinase [K04456; EC 2.7.11.1]
* AKT1 (121152823): RAC-alpha serine/threonine-protein kinase isoform X1 [K04456; EC 2.7.11.1]
* AKT2 (121153647): RAC-beta serine/threonine-protein kinase isoform X1 [K04456; EC 2.7.11.1]
* 121150479: transforming protein RhoA-like isoform X1 [K04513]
* RHOA (121165704): (RefSeq) transforming protein RhoA isoform X1 [K04513]
* APP (121156772): amyloid beta A4 protein [K04520]
* IL1RAP (121171274): interleukin 1 receptor accessory protein [K04723]
* SCN8A (121161990): voltage-gated sodium channel type VIII alpha [K04840]
* 121167221: voltage-gated sodium channel type VIII alpha [K04840]
* KCNA1 (121155568): potassium voltage-gated channel Shaker-related subfamily A member 1 [K04874]
* KCNA2 (121168502): potassium voltage-gated channel Shaker-related subfamily A member 2 [K04875]
* KCNA4 (121156521): potassium voltage-gated channel Shaker-related subfamily A member 4 [K04877]
* KCNA6 (121155567): potassium voltage-gated channel Shaker-related subfamily A member 6 [K04879]
* KCNQ2 (121161637): potassium voltage-gated channel KQT-like subfamily member 2 [K04927]
* KCNQ3 (121155947): potassium voltage-gated channel KQT-like subfamily member 3 [K04928]
* TRPC6 (121154256): transient receptor potential cation channel subfamily C member 6 [K04969]
* KDR (121147053): (RefSeq) vascular endothelial growth factor receptor 2 isoform X1 [K05098; EC 2.7.10.1]
* NTRK3 (121148990): neurotrophic tyrosine kinase, receptor type 3 [K05101; EC 2.7.10.1]
* IL1RAPL2 (121169048): (RefSeq) X-linked interleukin-1 receptor accessory protein-like 2 [K05170]
* IL1RAPL1 (121169533): (RefSeq) interleukin-1 receptor accessory protein-like 1 [K05170]
* 121159212: T-lymphocyte activation antigen CD80-like [K05412]
* 121167250: T-lymphocyte activation antigen CD80-like [K05412]
* CD86 (121171387): (RefSeq) T-lymphocyte activation antigen CD86 isoform X1 [K05413]
* BAIAP2 (121162633): (RefSeq) brain-specific angiogenesis inhibitor 1-associated protein 2 isoform X1 [K05627]
* MAGI2 (121150442): atrophin-1 interacting protein 1 [K05629]
* MAGI1 (121165828): atrophin-1 interacting protein 3 (BAI1-associated protein 1) [K05631]
* CDH1 (121157710): (RefSeq) cadherin-1 [K05689]
* ACTG1 (121162629): (RefSeq) actin, cytoplasmic 2 [K05692]
* ACTB (121162794): (RefSeq) actin, cytoplasmic 1 isoform X1 [K05692]
* PTPRF (121152315): receptor-type tyrosine-protein phosphatase F [K05695; EC 3.1.3.48]
* PTPN6 (121155465): tyrosine-protein phosphatase non-receptor type 6 isoform X1 [K05697; EC 3.1.3.48]
* ACTN1 (121153014): (RefSeq) alpha-actinin-1 isoform X1 [K05699]
* ACTN4 (121153668): (RefSeq) alpha-actinin-4 isoform X1 [K05699]
* VCL (121153422): (RefSeq) vinculin isoform X1 [K05700]
* AFDN (121145997): afadin [K05702]
* FYN (121158826): (RefSeq) tyrosine-protein kinase Fyn isoform X1 [K05703; EC 2.7.10.2]
* SRC (121157350): (RefSeq) proto-oncogene tyrosine-protein kinase Src isoform X1 [K05704; EC 2.7.10.2]
* ITGAL (121151539): (RefSeq) integrin alpha-L isoform X1 [K05718]
* ITGB1 (121164458): (RefSeq) integrin beta-1 isoform X1 [K05719]
* BCAR1 (121157908): breast cancer anti-estrogen resistance 1 [K05726]
* CSK (121148295): (RefSeq) tyrosine-protein kinase CSK isoform X1 [K05728; EC 2.7.10.4]
* VAV2 (121144814): guanine nucleotide exchange factor VAV [K05730]
* VAV1 (121163283): guanine nucleotide exchange factor VAV [K05730]
* VAV3 (121168504): guanine nucleotide exchange factor VAV [K05730]
* PAK3 (121169036): p21-activated kinase 3 [K05733; EC 2.7.11.1]
* 121148735: p21-activated kinase 6 [K05735; EC 2.7.11.1]
* PAK5 (121157172): p21-activated kinase 5 [K05736; EC 2.7.11.1]
* GIT1 (121169914): (RefSeq) ARF GTPase-activating protein GIT1 isoform X1 [K05737]
* ARPC5L (121144699): (RefSeq) actin-related protein 2/3 complex subunit 5-like protein [K05754]
* 121145918: actin-related protein 2/3 complex subunit 5-like protein [K05754]
* ARPC5 (121159900): (RefSeq) actin-related protein 2/3 complex subunit 5 isoform X1 [K05754]
* ARPC4 (121166087): (RefSeq) actin-related protein 2/3 complex subunit 4 [K05755]
* ARPC3 (121160884): (RefSeq) actin-related protein 2/3 complex subunit 3 [K05756]
* ARPC1A (121156599): (RefSeq) actin-related protein 2/3 complex subunit 1A [K05757]
* ARPC1B (121156600): (RefSeq) actin-related protein 2/3 complex subunit 1B [K05757]
* 121168029: actin-related protein 2/3 complex subunit 1A [K05757]
* ARPC2 (121160579): (RefSeq) actin-related protein 2/3 complex subunit 2 [K05758]
* PXN (121172112): paxillin [K05760]
* RDX (121154097): (RefSeq) radixin isoform X1 [K05762]
* MSN (121170097): (RefSeq) moesin [K05763]
* LYN (121151267): (RefSeq) tyrosine-protein kinase Lyn isoform X1 [K05854; EC 2.7.10.2]
* LCK (121152199): lymphocyte cell-specific protein tyrosine kinase [K05856; EC 2.7.10.2]
* PLCG2 (121157882): (RefSeq) 1-phosphatidylinositol 4,5-bisphosphate phosphodiesterase gamma-2 isoform X1 [K05859; EC 3.1.4.11]
* PRKCI (121171150): atypical protein kinase C iota type [K06069; EC 2.7.11.13]
* NECTIN1 (121154050): (RefSeq) nectin-1 [K06081]
* LMO7 (121163640): F-box protein 20 [K06084]
* SSX2IP (121161074): synovial sarcoma, X breakpoint 2 interacting protein [K06085]
* SORBS1 (121164296): sorbin and SH3 domain containing protein 1 [K06086]
* F11R (121171620): (RefSeq) junctional adhesion molecule A [K06089]
* PARD6B (121157263): partitioning defective protein 6 [K06093]
* 121157715: partitioning defective protein 6 [K06093]
* PARD6G (121159749): partitioning defective protein 6 [K06093]
* 121167706: partitioning defective protein 6 [K06093]
* MPDZ (121144542): multiple PDZ domain protein [K06095]
* TJP2 (121155732): tight junction protein 2 [K06098]
* CASK (121169180): (RefSeq) peripheral plasma membrane protein CASK isoform X1 [K06103; EC 2.7.11.1]
* SPTAN1 (121145012): spectrin alpha, non-erythrocytic (fodrin) [K06114]
* 121148385: spectrin beta, non-erythrocytic 1/4/5 [K06115]
* SPTBN4 (121153852): spectrin beta, non-erythrocytic 1/4/5 [K06115]
* SPTBN1 (121165039): spectrin beta, non-erythrocytic 1/4/5 [K06115]
* 121168199: spectrin beta, non-erythrocytic 1/4/5 [K06115]
* 121151750: 3-phosphoinositide-dependent protein kinase 1 [K06276; EC 2.7.11.1]
* 121167932: 3-phosphoinositide-dependent protein kinase 1 isoform X1 [K06276; EC 2.7.11.1]
* CD2 (121168331): (RefSeq) T-cell surface antigen CD2 [K06449]
* ITGAM (121151510): (RefSeq) integrin alpha-M isoform X1 [K06461]
* ITGAX (121151512): (RefSeq) integrin alpha-X isoform X1 [K06462]
* ITGB2 (121160714): (RefSeq) integrin beta-2 [K06464]
* 121167174: integrin beta-2-like [K06464]
* CD28 (121159420): (RefSeq) T-cell-specific surface glycoprotein CD28 [K06470]
* CD48 (121171475): (RefSeq) CD48 antigen [K06479]
* ITGA4 (121150702): (RefSeq) integrin alpha-4 isoform X1 [K06483]
* ITGA5 (121156392): (RefSeq) integrin alpha-5 isoform X1 [K06484]
* ICAM3 (121160464): (RefSeq) intercellular adhesion molecule 3 isoform X1 [K06486]
* ICAM1 (121160459): (RefSeq) intercellular adhesion molecule 1 isoform X1 [K06490]
* NCAM1 (121154295): (RefSeq) neural cell adhesion molecule 1 isoform X1 [K06491]
* NCAM2 (121156881): (RefSeq) neural cell adhesion molecule 2 isoform X1 [K06491]
* ITGB3 (121162353): (RefSeq) integrin beta-3 isoform X1 [K06493]
* CD84 (121171474): (RefSeq) SLAM family member 5 [K06511]
* CD96 (121156931): (RefSeq) T-cell surface protein tactile [K06517]
* 121162481: intercellular adhesion molecule 2-like isoform X1 [K06523]
* 121162486: intercellular adhesion molecule 2-like [K06523]
* NECTIN2 (121153766): (RefSeq) nectin-2 [K06531]
* SLAMF1 (121171489): (RefSeq) signaling lymphocytic activation molecule [K06536]
* PVR (121153769): (RefSeq) poliovirus receptor [K06539]
* L1CAM (121152567): (RefSeq) neural cell adhesion molecule L1 isoform X1 [K06550]
* 121162930: CD209 antigen-like protein C [K06563]
* 121163034: CD209 antigen-like protein E [K06563]
* CD226 (121159727): (RefSeq) CD226 antigen isoform X1 [K06567]
* 121166420: natural killer cell receptor 2B4-like [K06582]
* CD244 (121171543): (RefSeq) natural killer cell receptor 2B4 [K06582]
* NECTIN3 (121156696): (RefSeq) nectin-3 isoform X1 [K06592]
* 121168429: nectin-3-like [K06592]
* NECTIN4 (121171522): poliovirus receptor-related 4 [K06593]
* ABL1 (121172407): abelson tyrosine-protein kinase 1 [K06619; EC 2.7.10.2]
* NRP1 (121164459): (RefSeq) neuropilin-1 isoform X1 [K06724]
* 121167488: neuropilin-1 isoform X1 [K06724]
* SLAMF7 (121171523): (RefSeq) SLAM family member 7 [K06733]
* JAM2 (121156769): (RefSeq) junctional adhesion molecule B [K06735]
* CDH2 (121159626): (RefSeq) cadherin-2 [K06736]
* ROBO1 (121156753): roundabout, axon guidance receptor 1 [K06753]
* ROBO2 (121156754): (RefSeq) roundabout homolog 2 isoform X1 [K06754]
* ROBO3 (121153934): roundabout, axon guidance receptor 3 [K06755]
* NRCAM (121170849): neuronal cell adhesion molecule [K06756]
* NFASC (121159843): neurofascin [K06757]
* CNTN1 (121155495): contactin 1 [K06759]
* DCC (121159561): deleted in colorectal carcinoma [K06765]
* MPZ (121171572): (RefSeq) myelin protein P0 [K06770]
* MAG (121153897): (RefSeq) myelin-associated glycoprotein isoform X1 [K06771]
* PTPRD (121144585): receptor-type tyrosine-protein phosphatase delta [K06777; EC 3.1.3.48]
* PTPRS (121163254): receptor-type tyrosine-protein phosphatase S [K06778; EC 3.1.3.48]
* CADM3 (121171502): cell adhesion molecule 3 [K06780]
* CADM1 (121154126): cell adhesion molecule 1 [K06781]
* CADM4 (121153589): cell adhesion molecule 4 [K06783]
* ROBO4 (121153933): roundabout, axon guidance receptor 4 [K06784]
* JAM3 (121164562): junctional adhesion molecule 3 [K06785]
* IGSF5 (121160623): junctional adhesion molecule 4 [K06786]
* ESAM (121154213): endothelial cell adhesion molecule [K06787]
* CXADR (121156763): coxsackievirus and adenovirus receptor [K06788]
* CLMP (121154037): adipocyte-specific adhesion molecule [K06789]
* NRP2 (121159424): (RefSeq) neuropilin-2 isoform X1 [K06819]
* PLXNA3 (121152517): plexin A [K06820]
* PLXNA2 (121160011): plexin A [K06820]
* PLXNA4 (121161187): plexin A [K06820]
* PLXNA1 (121166170): plexin A [K06820]
* SLIT1 (121164281): slit 1 [K06838]
* SLIT2 (121146875): slit 2 [K06839]
* NTN1 (121170108): netrin 1 [K06843]
* FOXO1 (121163732): forkhead box protein O1 [K07201]
* 121168039: forkhead box protein O1 [K07201]
* PTPN11 (121160858): tyrosine-protein phosphatase non-receptor type 11 isoform X1 [K07293; EC 3.1.3.48]
* NCK1 (121172482): NCK adaptor protein 1 [K07365]
* TUBAL3 (121148204): (RefSeq) tubulin alpha chain-like 3 [K07374]
* TUBA8 (121152473): (RefSeq) tubulin alpha-8 chain [K07374]
* 121155336: tubulin alpha-1A chain isoform X1 [K07374]
* 121155358: tubulin alpha-1B chain [K07374]
* 121155366: tubulin alpha-1C chain [K07374]
* 121155396: tubulin alpha-1C chain-like [K07374]
* TUBA4A (121160605): (RefSeq) tubulin alpha-4A chain [K07374]
* 121164435: tubulin alpha-1C chain-like [K07374]
* 121164436: tubulin alpha-1C chain-like [K07374]
* 121169289: tubulin alpha-1C chain-like [K07374]
* 121171934: tubulin alpha-3 chain [K07374]
* 121171971: tubulin alpha-3 chain [K07374]
* 121157768: tubulin beta-3 chain [K07375]
* 121159049: tubulin beta-2A chain isoform X1 [K07375]
* 121159050: tubulin beta-2B chain isoform X1 [K07375]
* TUBB1 (121161680): (RefSeq) tubulin beta-1 chain isoform X1 [K07375]
* TUBB4A (121163326): (RefSeq) tubulin beta-4A chain isoform X1 [K07375]
* TUBB6 (121165858): (RefSeq) tubulin beta-6 chain isoform X1 [K07375]
* TUBB (121167447): (RefSeq) tubulin beta chain isoform X1 [K07375]
* 121167790: tubulin beta-2A chain isoform X1 [K07375]
* 121167791: tubulin beta-2B chain isoform X1 [K07375]
* TUBB4B (121172478): (RefSeq) tubulin beta-4B chain isoform X1 [K07375]
* NLGN2 (121170041): (RefSeq) neuroligin-2 [K07378]
* NLGN3 (121170820): (RefSeq) neuroligin-3 isoform X1 [K07378]
* NLGN1 (121171301): (RefSeq) neuroligin-1 isoform X1 [K07378]
* UNC5A (121145308): netrin receptor unc-5 [K07521]
* UNC5C (121147083): netrin receptor unc-5 [K07521]
* UNC5B (121153502): netrin receptor unc-5 [K07521]
* UNC5D (121165580): netrin receptor unc-5 [K07521]
* LRRC4C (121156542): netrin-G1 ligand [K07523]
* SRGAP1 (121157996): (RefSeq) SLIT-ROBO Rho GTPase-activating protein 1 isoform X1 [K07526]
* SRGAP2 (121159987): (RefSeq) SLIT-ROBO Rho GTPase-activating protein 2 isoform X1 [K07526]
* SRGAP3 (121165882): (RefSeq) SLIT-ROBO Rho GTPase-activating protein 3 isoform X1 [K07526]
* RAP1B (121157703): (RefSeq) ras-related protein Rap-1b [K07836]
* ARF6 (121148615): (RefSeq) ADP-ribosylation factor 6 [K07941]
* SH2D1B (121171461): SH2 domain-containing protein 1B [K07989]
* 121167795: SH2 domain-containing protein 1A [K07990]
* SH2D1A (121169167): SH2 domain-containing protein 1A [K07990]
* EZR (121146063): (RefSeq) ezrin [K08007]
* RAPGEF2 (121150430): Rap guanine nucleotide exchange factor 2 [K08018]
* RAPGEF6 (121150189): Rap guanine nucleotide exchange factor 6 [K08020]
* PTPRZ1 (121170672): receptor-type tyrosine-protein phosphatase zeta [K08114; EC 3.1.3.48]
* TRIO (121154443): (RefSeq) triple functional domain protein isoform X1 [K08810; EC 2.7.11.1]
* ANK2 (121146986): ankyrin-2 [K09255]
* ANK3 (121153340): ankyrin-3 [K09259]
* MYH11 (121151636): (RefSeq) myosin-11 isoform X1 [K10352]
* MYH14 (121155134): (RefSeq) myosin-14 isoform X1 [K10352]
* MYH9 (121159921): (RefSeq) myosin-9 isoform X1 [K10352]
* MYH10 (121170259): (RefSeq) myosin-10 isoform X1 [K10352]
* 121159411: dynein light chain LC8-type [K10418]
* DYNLL2 (121169956): dynein light chain LC8-type [K10418]
* DYNLL1 (121172036): dynein light chain LC8-type [K10418]
* 121172047: dynein light chain LC8-type [K10418]
* MYL6B (121158792): (RefSeq) myosin light chain 6B isoform X1 [K12751]
* MYL6 (121158812): (RefSeq) myosin light polypeptide 6 isoform X1 [K12751]
* MYL9 (121157366): (RefSeq) myosin regulatory light polypeptide 9 isoform X1 [K12755]
* 121149882: myosin regulatory light polypeptide 9 [K12757]
* 121149897: myosin regulatory light chain 12B [K12757]
* CD2AP (121158641): CD2-associated protein [K13738]
* RIMS1 (121158705): (RefSeq) LOW QUALITY PROTEIN: regulating synaptic membrane exocytosis protein 1 [K15291]
* ERC1 (121151022): (RefSeq) ELKS/Rab6-interacting/CAST family member 1 isoform X1 [K16072]
* TIGIT (121156669): T-cell immunoreceptor with Ig and ITIM domains [K16350]
* LRRC4B (121155140): netrin-G3 ligand [K16360]
* CRTAM (121154040): (RefSeq) cytotoxic and regulatory T-cell molecule isoform X1 [K16361]
* GLDN (121148398): gliomedin [K16364]
* IQGAP1 (121148601): (RefSeq) ras GTPase-activating-like protein IQGAP1 [K16848]
* SLAMF6 (121171469): (RefSeq) SLAM family member 6 isoform X1 [K16852]
* ACTR2 (121164919): (RefSeq) actin-related protein 2 isoform X1 [K17260]
* MBP (121159739): myelin basic protein isoform X1 [K17269]
* PRKCQ (121147902): novel protein kinase C theta type [K18052; EC 2.7.11.13]
* NPHS2 (121159264): (RefSeq) podocin isoform X1 [K18268]
* ACTR3 (121150549): (RefSeq) actin-related protein 3 [K18584]
* ACTR3B (121170802): (RefSeq) actin-related protein 3B isoform X1 [K18584]
* PMP22 (121169840): peripheral myelin protein 22 [K19289]
* PRKCB (121151603): classical protein kinase C beta type [K19662; EC 2.7.11.13]
* PRKCG (121154931): classical protein kinase C gamma type [K19663; EC 2.7.11.13]
* MTSS1 (121155873): (RefSeq) protein MTSS 1 isoform X1 [K20128]
* MTSS2 (121157930): (RefSeq) protein MTSS 2 isoform X1 [K20128]
* DOK2 (121150409): docking protein 2 [K20234]
* GRIP1 (121157756): (RefSeq) glutamate receptor-interacting protein 1 isoform X1 [K20251]
* GRIP2 (121165891): (RefSeq) glutamate receptor-interacting protein 2 [K20251]
* 121151744: caskin-1 isoform X1 [K21952]
* CASKIN2 (121162573): (RefSeq) caskin-2 [K21952]
* 121167863: caskin-1 isoform X1 [K21952]
* WASL (121171021): (RefSeq) neural Wiskott-Aldrich syndrome protein isoform X1 [K23612]
* SPTBN2 (121150125): spectrin beta, non-erythrocytic 2 [K23932]
* EPB41L2 (121146204): band 4.1-like protein 1/2/3 [K23961]
* EPB41L3 (121149931): band 4.1-like protein 1/2/3 [K23961]
* EPB41L1 (121157102): band 4.1-like protein 1/2/3 [K23961]
* MPP3 (121162305): MAGUK p55 subfamily member 3 [K24049]
* NPHS1 (121153885): nephrin [K24496]
* 121166326: myelin P2 protein [K24977]
* SLITRK1 (121163491): SLIT and NTRK-like protein 1 [K25832]
* SLITRK2 (121169243): SLIT and NTRK-like protein 2 [K25833]
* SLITRK3 (121152762): SLIT and NTRK-like protein 3 [K25834]
* SLITRK6 (121163490): SLIT and NTRK-like protein 6 [K25837]
* PPFIA1 (121150021): (RefSeq) liprin-alpha-1 isoform X1 [K26226]
* PPFIA3 (121155126): (RefSeq) liprin-alpha-3 [K26226]
* PPFIA4 (121159830): (RefSeq) liprin-alpha-4 isoform X1 [K26226]
* PPFIA2 (121162631): (RefSeq) liprin-alpha-2 isoform X1 [K26226]
* 121166661: liprin-alpha-4 isoform X1 [K26226]
* JAML (121154148): junctional adhesion molecule-like [K28137]
* PALS2 (121145815): MAGUK p55 subfamily member 6 [K28619]
